A KEGG organism pathway
Organism: Candidatus Saccharimonas aalborgensis (Prokaryotes > Bacteria > Bacteria incertae sedis > Saccharimonas)
The steps and any description are KEGG's general ones. This genome's genes are matched to them by orthology.

## Reactions
* Phosphatidate => CDP-diacylglycerol. CTP + Phosphatidate <=> Diphosphate + CDP-diacylglycerol (R01799, EC 2.7.7.41). Catalysed by phosphatidate cytidylyltransferase: L336_0962.
* sn-Glycero-3-phosphocholine => sn-Glycerol 3-phosphate + Choline. sn-Glycero-3-phosphocholine + H2O <=> Choline + sn-Glycerol 3-phosphate (R01030, EC 3.1.4.46). Catalysed by glycerophosphoryl diester phosphodiesterase: L336_0097.
* sn-Glycerol 3-phosphate <=> Glycerone phosphate. sn-Glycerol 3-phosphate + NAD+ <=> Glycerone phosphate + NADH + H+ (R00842, EC 1.1.1.94). Catalysed by glycerol-3-phosphate dehydrogenase (NAD(P)+): gpsA (L336_0790).
* sn-Glycerol 3-phosphate <=> Glycerone phosphate. sn-Glycerol 3-phosphate + NADP+ <=> Glycerone phosphate + NADPH + H+ (R00844, EC 1.1.1.94). Catalysed by glycerol-3-phosphate dehydrogenase (NAD(P)+): gpsA.
* sn-Glycero-3-phosphoethanolamine => Ethanolamine + sn-Glycerol 3-phosphate. sn-Glycero-3-phosphoethanolamine + H2O <=> Ethanolamine + sn-Glycerol 3-phosphate (R01470, EC 3.1.4.46). Catalysed by glycerophosphoryl diester phosphodiesterase: L336_0097.
* CDP-diacylglycerol => Phosphatidylglycerophosphate. CDP-diacylglycerol + sn-Glycerol 3-phosphate <=> CMP + Phosphatidylglycerophosphate (R01801, EC 2.7.8.5). Catalysed by CDP-diacylglycerol---glycerol-3-phosphate 3-phosphatidyltransferase: L336_0037.
* Phosphatidylglycerol => Cardiolipin. 2 Phosphatidylglycerol <=> Cardiolipin + Glycerol (R07390, EC 2.7.8.-). Catalysed by cardiolipin synthase A/B: L336_0096.

Name of this pathway: Glycerophospholipid metabolism - Candidatus Saccharimonas aalborgensis
KEGG pathway saal00564
Class: Metabolism > Lipid metabolism
